Fatty acid activation (endoplasmic reticular) in Sarcophilus harrisii
Subsystem of 9305 (GEMsforTrophicLevels), a genome-scale metabolic model of Sarcophilus harrisii. It holds 55 reactions and 11 genes.

1. Long-Chain-Fatty-Acid Coenzyme A Ligase (HMR_2942), EC 6.2.1.3
   AMP + lauroyl-CoA + PPi <-> ATP + CoA + lauric acid  (endoplasmic reticulum)
   Genes: ACSL4 or MEIKIN or ACSL1 or ACSBG2 or LOC100928262 or SLC27A2 or ACSL3 or ACSL5 or ACSBG1

2. Long-Chain-Fatty-Acid Coenzyme A Ligase (HMR_2943), EC 6.2.1.3
   AMP + PPi + tridecanoyl-CoA <-> ATP + CoA + tridecylic acid  (endoplasmic reticulum)
   Genes: ACSL4 or MEIKIN or ACSL1 or ACSBG2 or LOC100928262 or SLC27A2 or ACSL3 or ACSL5 or ACSBG1

3. Long-Chain-Fatty-Acid Coenzyme A Ligase (HMR_2944), EC 6.2.1.3
   AMP + myristoyl-CoA + PPi <-> ATP + CoA + myristic acid  (endoplasmic reticulum)
   Genes: ACSL4 or MEIKIN or ACSL1 or ACSBG2 or LOC100928262 or SLC27A2 or ACSL3 or ACSL5 or ACSBG1

4. Long-Chain-Fatty-Acid Coenzyme A Ligase (HMR_2945), EC 6.2.1.3
   5-tetradecenoyl-CoA + AMP + PPi <-> ATP + CoA + physeteric acid  (endoplasmic reticulum)
   Genes: ACSL4 or MEIKIN or ACSL1 or ACSBG2 or LOC100928262 or SLC27A2 or ACSL3 or ACSL5 or ACSBG1

5. Long-Chain-Fatty-Acid Coenzyme A Ligase (HMR_2946), EC 6.2.1.3
   (9E)-tetradecenoic acid + ATP + CoA <-> (9E)-tetradecenoyl-CoA + AMP + PPi  (endoplasmic reticulum)
   Genes: ACSL4 or MEIKIN or ACSL1 or ACSBG2 or LOC100928262 or SLC27A2 or ACSL3 or ACSL5 or ACSBG1

6. Long-Chain-Fatty-Acid Coenzyme A Ligase (HMR_2947), EC 6.2.1.3
   (7Z)-tetradecenoic acid + ATP + CoA <-> (7Z)-tetradecenoyl-CoA + AMP + PPi  (endoplasmic reticulum)
   Genes: ACSL4 or MEIKIN or ACSL1 or ACSBG2 or LOC100928262 or SLC27A2 or ACSL3 or ACSL5 or ACSBG1

7. Long-Chain-Fatty-Acid Coenzyme A Ligase (HMR_2948), EC 6.2.1.3
   AMP + pentadecanoyl-CoA + PPi <-> ATP + CoA + pentadecylic acid  (endoplasmic reticulum)
   Genes: ACSL4 or MEIKIN or ACSL1 or ACSBG2 or LOC100928262 or SLC27A2 or ACSL3 or ACSL5 or ACSBG1

8. HMR_2949, EC 6.2.1.3
   AMP + palmitoyl-CoA + PPi <-> ATP + CoA + palmitate  (endoplasmic reticulum)
   Genes: ACSL4 or MEIKIN or ACSL1 or ACSBG2 or LOC100928262 or SLC27A2 or ACSL3 or ACSL5 or ACSBG1
   Evidence: PMID 8584017, 10548543, 17379924, 17681178

9. Long-Chain-Fatty-Acid Coenzyme A Ligase (HMR_2951), EC 6.2.1.3
   7-hexadecenoyl-CoA + AMP + PPi <-> 7-palmitoleic acid + ATP + CoA  (endoplasmic reticulum)
   Genes: ACSL4 or MEIKIN or ACSL1 or ACSBG2 or LOC100928262 or SLC27A2 or ACSL3 or ACSL5 or ACSBG1

10. HMR_2952, EC 6.2.1.3
   AMP + palmitoleoyl-CoA + PPi <-> ATP + CoA + palmitolate  (endoplasmic reticulum)
   Genes: ACSL4 or MEIKIN or ACSL1 or ACSBG2 or LOC100928262 or SLC27A2 or ACSL3 or ACSL5 or ACSBG1
   Evidence: PMID 8584017, 9784915, 10479480

11. Long-Chain-Fatty-Acid Coenzyme A Ligase (HMR_2954), EC 6.2.1.3
   AMP + heptadecanoyl-CoA + PPi <-> ATP + CoA + margaric acid  (endoplasmic reticulum)
   Genes: ACSL4 or MEIKIN or ACSL1 or ACSBG2 or LOC100928262 or SLC27A2 or ACSL3 or ACSL5 or ACSBG1

12. Long-Chain-Fatty-Acid Coenzyme A Ligase (HMR_2955), EC 6.2.1.3
   (10Z)-heptadecenoic acid + ATP + CoA <-> (10Z)-heptadecenoyl-CoA + AMP + PPi  (endoplasmic reticulum)
   Genes: ACSL4 or MEIKIN or ACSL1 or ACSBG2 or LOC100928262 or SLC27A2 or ACSL3 or ACSL5 or ACSBG1

13. Long-Chain-Fatty-Acid Coenzyme A Ligase (HMR_2956), EC 6.2.1.3
   9-heptadecenoyl-CoA + AMP + PPi <-> 9-heptadecylenic acid + ATP + CoA  (endoplasmic reticulum)
   Genes: ACSL4 or MEIKIN or ACSL1 or ACSBG2 or LOC100928262 or SLC27A2 or ACSL3 or ACSL5 or ACSBG1

14. Long-Chain-Fatty-Acid Coenzyme A Ligase (HMR_2957), EC 6.2.1.3
   AMP + PPi + stearoyl-CoA <-> ATP + CoA + stearate  (endoplasmic reticulum)
   Genes: ACSL4 or MEIKIN or ACSL1 or ACSBG2 or LOC100928262 or LOC100913369 or SLC27A2 or ACSL3 or ACSL5 or ACSBG1 or LOC116419022
   Evidence: PMID 8584017

15. HMR_2959, EC 6.2.1.3
   ATP + CoA + oleate -> AMP + oleoyl-CoA + PPi  (endoplasmic reticulum)
   Genes: ACSL4 or MEIKIN or ACSL1 or ACSBG2 or LOC100928262 or SLC27A2 or ACSL3 or ACSL5 or ACSBG1
   Evidence: PMID 8584017

16. Long-Chain-Fatty-Acid Coenzyme A Ligase (HMR_2961), EC 6.2.1.3
   (9E)-octadecenoyl-CoA + AMP + PPi <-> ATP + CoA + elaidate  (endoplasmic reticulum)
   Genes: ACSL4 or MEIKIN or ACSL1 or ACSBG2 or LOC100928262 or SLC27A2 or ACSL3 or ACSL5 or ACSBG1

17. Long-Chain-Fatty-Acid Coenzyme A Ligase (HMR_2962), EC 6.2.1.3
   (13Z)-octadecenoic acid + ATP + CoA <-> (13Z)-octadecenoyl-CoA + AMP + PPi  (endoplasmic reticulum)
   Genes: ACSL4 or MEIKIN or ACSL1 or ACSBG2 or LOC100928262 or SLC27A2 or ACSL3 or ACSL5 or ACSBG1

18. Long-Chain-Fatty-Acid Coenzyme A Ligase (HMR_2963), EC 6.2.1.3
   AMP + cis-vaccenoyl-CoA + PPi <-> ATP + cis-vaccenic acid + CoA  (endoplasmic reticulum)
   Genes: ACSL4 or MEIKIN or ACSL1 or ACSBG2 or LOC100928262 or SLC27A2 or ACSL3 or ACSL5 or ACSBG1

19. Long-Chain-Fatty-Acid Coenzyme A Ligase (HMR_2964), EC 6.2.1.3
   (6Z,9Z)-octadecadienoic acid + ATP + CoA <-> (6Z,9Z)-octadecadienoyl-CoA + AMP + PPi  (endoplasmic reticulum)
   Genes: ACSL4 or MEIKIN or ACSL1 or ACSBG2 or LOC100928262 or SLC27A2 or ACSL3 or ACSL5 or ACSBG1

20. Long-Chain-Fatty-Acid Coenzyme A Ligase (HMR_2965), EC 6.2.1.3
   AMP + nonadecanoyl-CoA + PPi <-> ATP + CoA + nonadecylic acid  (endoplasmic reticulum)
   Genes: ACSL4 or MEIKIN or ACSL1 or ACSBG2 or LOC100928262 or SLC27A2 or ACSL3 or ACSL5 or ACSBG1

21. Long-Chain-Fatty-Acid Coenzyme A Ligase (HMR_2966), EC 6.2.1.3
   AMP + eicosanoyl-CoA + PPi <-> ATP + CoA + eicosanoate  (endoplasmic reticulum)
   Genes: ACSL4 or MEIKIN or ACSL1 or ACSBG2 or LOC100928262 or SLC27A2 or ACSL3 or ACSL5 or ACSBG1

22. Long-Chain-Fatty-Acid Coenzyme A Ligase (HMR_2967), EC 6.2.1.3
   (11Z)-eicosenoyl-CoA + AMP + PPi <-> ATP + cis-gondoic acid + CoA  (endoplasmic reticulum)
   Genes: ACSL4 or MEIKIN or ACSL1 or ACSBG2 or LOC100928262 or SLC27A2 or ACSL3 or ACSL5 or ACSBG1

23. Long-Chain-Fatty-Acid Coenzyme A Ligase (HMR_2968), EC 6.2.1.3
   (13Z)-eicosenoic acid + ATP + CoA <-> (13Z)-eicosenoyl-CoA + AMP + PPi  (endoplasmic reticulum)
   Genes: ACSL4 or MEIKIN or ACSL1 or ACSBG2 or LOC100928262 or SLC27A2 or ACSL3 or ACSL5 or ACSBG1

24. Long-Chain-Fatty-Acid Coenzyme A Ligase (HMR_2969), EC 6.2.1.3
   9-eicosenoic acid + ATP + CoA <-> 9-eicosenoyl-CoA + AMP + PPi  (endoplasmic reticulum)
   Genes: ACSL4 or MEIKIN or ACSL1 or ACSBG2 or LOC100928262 or SLC27A2 or ACSL3 or ACSL5 or ACSBG1

25. Long-Chain-Fatty-Acid Coenzyme A Ligase (HMR_2970), EC 6.2.1.3
   (8Z,11Z)-eicosadienoyl-CoA + AMP + PPi <-> 8,11-eicosadienoic acid + ATP + CoA  (endoplasmic reticulum)
   Genes: ACSL4 or MEIKIN or ACSL1 or ACSBG2 or LOC100928262 or SLC27A2 or ACSL3 or ACSL5 or ACSBG1

26. Long-Chain-Fatty-Acid Coenzyme A Ligase (HMR_2971), EC 6.2.1.3
   (5Z,8Z,11Z)-eicosatrienoyl-CoA + AMP + PPi <-> ATP + CoA + mead acid  (endoplasmic reticulum)
   Genes: ACSL4 or MEIKIN or ACSL1 or ACSBG2 or LOC100928262 or SLC27A2 or ACSL3 or ACSL5 or ACSBG1

27. Long-Chain-Fatty-Acid Coenzyme A Ligase (HMR_2972), EC 6.2.1.3
   AMP + heneicosanoyl-CoA + PPi <-> ATP + CoA + henicosanoic acid  (endoplasmic reticulum)
   Genes: ACSL4 or MEIKIN or ACSL1 or ACSBG2 or LOC100928262 or SLC27A2 or ACSL3 or ACSL5 or ACSBG1

28. Long-Chain-Fatty-Acid Coenzyme A Ligase (HMR_2973), EC 6.2.1.3
   AMP + docosanoyl-CoA + PPi <-> ATP + behenic acid + CoA  (endoplasmic reticulum)
   Genes: ACSL4 or MEIKIN or ACSL1 or ACSBG2 or LOC100928262 or SLC27A2 or ACSL3 or ACSL5 or ACSBG1

29. Long-Chain-Fatty-Acid Coenzyme A Ligase (HMR_2974), EC 6.2.1.3
   (13Z)-docosenoyl-CoA + AMP + PPi <-> ATP + cis-erucic acid + CoA  (endoplasmic reticulum)
   Genes: ACSL4 or MEIKIN or ACSL1 or ACSBG2 or LOC100928262 or SLC27A2 or ACSL3 or ACSL5 or ACSBG1

30. Long-Chain-Fatty-Acid Coenzyme A Ligase (HMR_2975), EC 6.2.1.3
   (11Z)-docosenoyl-CoA + AMP + PPi <-> ATP + cis-cetoleic acid + CoA  (endoplasmic reticulum)
   Genes: ACSL4 or MEIKIN or ACSL1 or ACSBG2 or LOC100928262 or SLC27A2 or ACSL3 or ACSL5 or ACSBG1

31. Long-Chain-Fatty-Acid Coenzyme A Ligase (HMR_2976), EC 6.2.1.3
   AMP + PPi + tricosanoyl-CoA <-> ATP + CoA + tricosanoic acid  (endoplasmic reticulum)
   Genes: ACSL4 or MEIKIN or ACSL1 or ACSBG2 or LOC100928262 or SLC27A2 or ACSL3 or ACSL5 or ACSBG1

32. Long-Chain-Fatty-Acid Coenzyme A Ligase (HMR_2977), EC 6.2.1.3
   AMP + PPi + tetracosanoyl-CoA <-> ATP + CoA + lignocerate  (endoplasmic reticulum)
   Genes: ACSL4 or MEIKIN or ACSL1 or ACSBG2 or LOC100928262 or SLC27A2 or ACSL3 or ACSL5 or ACSBG1

33. Long-Chain-Fatty-Acid Coenzyme A Ligase (HMR_2978), EC 6.2.1.3
   (15Z)-tetracosenoyl-CoA + AMP + PPi <-> ATP + CoA + nervonic acid  (endoplasmic reticulum)
   Genes: ACSL4 or MEIKIN or ACSL1 or ACSBG2 or LOC100928262 or SLC27A2 or ACSL3 or ACSL5 or ACSBG1

34. Long-Chain-Fatty-Acid Coenzyme A Ligase (HMR_2979), EC 6.2.1.3
   AMP + hexacosanoyl-CoA + PPi <-> ATP + cerotic acid + CoA  (endoplasmic reticulum)
   Genes: ACSL4 or MEIKIN or ACSL1 or ACSBG2 or LOC100928262 or SLC27A2 or ACSL3 or ACSL5 or ACSBG1

35. Long-Chain-Fatty-Acid Coenzyme A Ligase (HMR_2980), EC 6.2.1.3
   AMP + hexacosenoyl-CoA + PPi <-> ATP + CoA + ximenic acid  (endoplasmic reticulum)
   Genes: ACSL4 or MEIKIN or ACSL1 or ACSBG2 or LOC100928262 or SLC27A2 or ACSL3 or ACSL5 or ACSBG1

36. HMR_2981, EC 6.2.1.3
   AMP + linolenoyl-CoA + PPi <-> ATP + CoA + linolenate  (endoplasmic reticulum)
   Genes: ACSL4 or MEIKIN or ACSL1 or ACSBG2 or LOC100928262 or SLC27A2 or ACSL3 or ACSL5 or ACSBG1

37. Long-Chain-Fatty-Acid Coenzyme A Ligase (HMR_2982), EC 6.2.1.3
   (6Z,9Z,12Z,15Z)-octadecatetraenoyl-CoA + AMP + PPi <-> ATP + CoA + stearidonic acid  (endoplasmic reticulum)
   Genes: ACSL4 or MEIKIN or ACSL1 or ACSBG2 or LOC100928262 or SLC27A2 or ACSL3 or ACSL5 or ACSBG1

38. Long-Chain-Fatty-Acid Coenzyme A Ligase (HMR_2983), EC 6.2.1.3
   (8Z,11Z,14Z,17Z)-eicosatetraenoyl-CoA + AMP + PPi <-> ATP + CoA + omega-3-arachidonic acid  (endoplasmic reticulum)
   Genes: ACSL4 or MEIKIN or ACSL1 or ACSBG2 or LOC100928262 or SLC27A2 or ACSL3 or ACSL5 or ACSBG1

39. HMR_2984, EC 6.2.1.3
   (5Z,8Z,11Z,14Z,17Z)-eicosapentaenoyl-CoA + AMP + PPi <-> ATP + CoA + EPA  (endoplasmic reticulum)
   Genes: ACSL4 or MEIKIN or ACSL1 or ACSBG2 or LOC100928262 or SLC27A2 or ACSL3 or ACSL5 or ACSBG1
   Evidence: PMID 10479480, 9784915

40. Long-Chain-Fatty-Acid Coenzyme A Ligase (HMR_2985), EC 6.2.1.3
   (7Z,10Z,13Z,16Z,19Z)-docosapentaenoyl-CoA + AMP + PPi <-> ATP + CoA + DPA  (endoplasmic reticulum)
   Genes: ACSL4 or MEIKIN or ACSL1 or ACSBG2 or LOC100928262 or SLC27A2 or ACSL3 or ACSL5 or ACSBG1

41. Long-Chain-Fatty-Acid Coenzyme A Ligase (HMR_2986), EC 6.2.1.3
   (9Z,12Z,15Z,18Z,21Z)-TPA + ATP + CoA <-> (9Z,12Z,15Z,18Z,21Z)-tetracosapentaenoyl-CoA + AMP + PPi  (endoplasmic reticulum)
   Genes: ACSL4 or MEIKIN or ACSL1 or ACSBG2 or LOC100928262 or SLC27A2 or ACSL3 or ACSL5 or ACSBG1

42. HMR_2987, EC 6.2.1.3
   (6Z,9Z,12Z,15Z,18Z,21Z)-THA + ATP + CoA <-> (6Z,9Z,12Z,15Z,18Z,21Z)-tetracosahexaenoyl-CoA + AMP + PPi  (endoplasmic reticulum)
   Genes: ACSL4 or MEIKIN or ACSL1 or ACSBG2 or LOC100928262 or SLC27A2 or ACSL3 or ACSL5 or ACSBG1
   Evidence: PMID 9784915

43. Long-Chain-Fatty-Acid Coenzyme A Ligase (HMR_2988), EC 6.2.1.3
   (4Z,7Z,10Z,13Z,16Z,19Z)-docosahexaenoyl-CoA + AMP + PPi <-> ATP + CoA + DHA  (endoplasmic reticulum)
   Genes: ACSL4 or MEIKIN or ACSL1 or ACSBG2 or LOC100928262 or SLC27A2 or ACSL3 or ACSL5 or ACSBG1

44. Long-Chain-Fatty-Acid Coenzyme A Ligase (HMR_2989), EC 6.2.1.3
   (11Z,14Z,17Z)-eicosatrienoic acid + ATP + CoA <-> (11Z,14Z,17Z)-eicosatrienoyl-CoA + AMP + PPi  (endoplasmic reticulum)
   Genes: ACSL4 or MEIKIN or ACSL1 or ACSBG2 or LOC100928262 or SLC27A2 or ACSL3 or ACSL5 or ACSBG1

45. Long-Chain-Fatty-Acid Coenzyme A Ligase (HMR_2990), EC 6.2.1.3
   13,16,19-docosatrienoic acid + ATP + CoA <-> 13,16,19-docosatrienoyl-CoA + AMP + PPi  (endoplasmic reticulum)
   Genes: ACSL4 or MEIKIN or ACSL1 or ACSBG2 or LOC100928262 or SLC27A2 or ACSL3 or ACSL5 or ACSBG1

46. HMR_2991, EC 6.2.1.3
   AMP + linoleoyl-CoA + PPi <-> ATP + CoA + linoleate  (endoplasmic reticulum)
   Genes: ACSL4 or MEIKIN or ACSL1 or ACSBG2 or LOC100928262 or SLC27A2 or ACSL3 or ACSL5 or ACSBG1
   Evidence: PMID 8584017

47. HMR_2992, EC 6.2.1.3
   AMP + gamma-linolenoyl-CoA + PPi <-> ATP + CoA + gamma-linolenate  (endoplasmic reticulum)
   Genes: ACSL4 or MEIKIN or ACSL1 or ACSBG2 or LOC100928262 or SLC27A2 or ACSL3 or ACSL5 or ACSBG1
   Evidence: PMID 8584017

48. Long-Chain-Fatty-Acid Coenzyme A Ligase (HMR_2994), EC 6.2.1.3
   AMP + dihomo-gamma-linolenoyl-CoA + PPi <-> ATP + CoA + dihomo-gamma-linolenate  (endoplasmic reticulum)
   Genes: ACSL4 or MEIKIN or ACSL1 or ACSBG2 or LOC100928262 or SLC27A2 or ACSL3 or ACSL5 or ACSBG1

49. HMR_2996, EC 6.2.1.3
   AMP + arachidonyl-CoA + PPi <-> arachidonate + ATP + CoA  (endoplasmic reticulum)
   Genes: ACSL4 or MEIKIN or ACSL1 or ACSBG2 or LOC100928262 or SLC27A2 or ACSL3 or ACSL5 or ACSBG1
   Evidence: PMID 8584017, 12525535, 11889465

50. Long-Chain-Fatty-Acid Coenzyme A Ligase (HMR_2998), EC 6.2.1.3
   (7Z,10Z,13Z,16Z)-docosatetraenoyl-CoA + AMP + PPi <-> adrenic acid + ATP + CoA  (endoplasmic reticulum)
   Genes: ACSL4 or MEIKIN or ACSL1 or ACSBG2 or LOC100928262 or SLC27A2 or ACSL3 or ACSL5 or ACSBG1

51. Long-Chain-Fatty-Acid Coenzyme A Ligase (HMR_2999), EC 6.2.1.3
   (9Z,12Z,15Z,18Z)-TTA + ATP + CoA <-> (9Z,12Z,15Z,18Z)-tetracosatetraenoyl-CoA + AMP + PPi  (endoplasmic reticulum)
   Genes: ACSL4 or MEIKIN or ACSL1 or ACSBG2 or LOC100928262 or SLC27A2 or ACSL3 or ACSL5 or ACSBG1

52. HMR_3000, EC 6.2.1.3
   (6Z,9Z,12Z,15Z,18Z)-TPA + ATP + CoA <-> (6Z,9Z,12Z,15Z,18Z)-tetracosapentaenoyl-CoA + AMP + PPi  (endoplasmic reticulum)
   Genes: ACSL4 or MEIKIN or ACSL1 or ACSBG2 or LOC100928262 or SLC27A2 or ACSL3 or ACSL5 or ACSBG1
   Evidence: PMID 10479480, 9784915

53. Long-Chain-Fatty-Acid Coenzyme A Ligase (HMR_3001), EC 6.2.1.3
   (4Z,7Z,10Z,13Z,16Z)-DPA + ATP + CoA <-> (4Z,7Z,10Z,13Z,16Z)-docosapentaenoyl-CoA + AMP + PPi  (endoplasmic reticulum)
   Genes: ACSL4 or MEIKIN or ACSL1 or ACSBG2 or LOC100928262 or SLC27A2 or ACSL3 or ACSL5 or ACSBG1

54. Long-Chain-Fatty-Acid Coenzyme A Ligase (HMR_3002), EC 6.2.1.3
   (11Z,14Z)-eicosadienoic acid + ATP + CoA <-> (11Z,14Z)-eicosadienoyl-CoA + AMP + PPi  (endoplasmic reticulum)
   Genes: ACSL4 or MEIKIN or ACSL1 or ACSBG2 or LOC100928262 or SLC27A2 or ACSL3 or ACSL5 or ACSBG1

55. Long-Chain-Fatty-Acid Coenzyme A Ligase (HMR_3003), EC 6.2.1.3
   (13Z,16Z)-docosadienoic acid + ATP + CoA <-> (13Z,16Z)-docosadienoyl-CoA + AMP + PPi  (endoplasmic reticulum)
   Genes: ACSL4 or MEIKIN or ACSL1 or ACSBG2 or LOC100928262 or SLC27A2 or ACSL3 or ACSL5 or ACSBG1

Genes: ACSL4, MEIKIN, ACSL1, ACSBG2, LOC100928262, SLC27A2, ACSL3, ACSL5, ACSBG1, LOC100913369, LOC116419022